# RNA processing > RNA surveillance > mRNA deadenylation-dependent decay

Organism: Citrus clementina
Source: MapMan bin assignment (PLAZA 5.0)

RNA processing > RNA surveillance > mRNA deadenylation-dependent decay > mRNA deadenylation (8):
LOC18039275, LOC18039164, LOC18035147, LOC18046925, LOC18034552, LOC18047824, LOC18034564, LOC18055153

RNA processing > RNA surveillance > mRNA deadenylation-dependent decay > mRNA decapping complex (8):
- Ciclev10030291m.g
- LOC18033597 (mRNA-decapping enzyme-like protein)
- LOC18033720 (mRNA-decapping enzyme-like protein)
- LOC18039141 (protein decapping 5)
- LOC18040083 (mRNA-decapping enzyme-like protein)
- LOC18045708 (mRNA-decapping enzyme subunit 2)
- LOC18051707 (enhancer of mRNA-decapping protein 4)
- LOC18054725 (enhancer of mRNA-decapping protein 4)

RNA processing > RNA surveillance > mRNA deadenylation-dependent decay > exoribonuclease (XRN4) (1):
LOC18042931

RNA processing > RNA surveillance > mRNA deadenylation-dependent decay > XRN4-exoribonuclease cofactor (LARP1) (1):
LOC18050904

RNA processing > RNA surveillance > mRNA deadenylation-dependent decay > mRNA decay factor (PAT1) (2):
LOC18038355, LOC18046467

RNA processing > RNA surveillance > mRNA deadenylation-dependent decay > mRNA helicase (DHH1/DDX6) (1):
LOC18047254

RNA processing > RNA surveillance > mRNA deadenylation-dependent decay > exoribonuclease (SOV) (1):
LOC18040140

Identifier: 16.4.2
Parent bin: RNA processing > RNA surveillance
Child terms with annotated genes: RNA processing > RNA surveillance > mRNA deadenylation-dependent decay > mRNA deadenylation (8); RNA processing > RNA surveillance > mRNA deadenylation-dependent decay > mRNA decapping complex (8); RNA processing > RNA surveillance > mRNA deadenylation-dependent decay > exoribonuclease (XRN4) (1); RNA processing > RNA surveillance > mRNA deadenylation-dependent decay > XRN4-exoribonuclease cofactor (LARP1) (1); RNA processing > RNA surveillance > mRNA deadenylation-dependent decay > mRNA decay factor (PAT1) (2); RNA processing > RNA surveillance > mRNA deadenylation-dependent decay > mRNA helicase (DHH1/DDX6) (1); RNA processing > RNA surveillance > mRNA deadenylation-dependent decay > exoribonuclease (SOV) (1)
